AGORA2 Bacillus cereus Rock1 3: Glycerophospholipid metabolism (part 2 of 2)
Organism: Bacillus cereus Rock1 3
203 reactions and 91 genes.

101. isotetradecanoyl-1-acylglycerol-3-phosphate O-acyltransferase (ACOAAGPATI14), EC 2.3.1.51
   1-isotetradecanoyl-sn-glycerol 3-phosphate (12-methyl-tridecanoyl, iso-C14) + fa1coa,Iso-C14:0 CoA Isotetradecanoyl-CoA -> CoA + H+ + 1,2-diisotetradecanoyl-sn-glycerol 3-phosphate (12-methyl-tridecanoyl, iso-C14)  (cytosol)
   Genes: BCERE0017_RS10130 or I0K03_RS01160 or WP_000616563.1 or BCERE0017_RS00975

102. isotetradecanoyl-phosphatidate cytidylyltransferase (DASYNI14), EC 2.7.7.41
   CTP + H+ + 1,2-diisotetradecanoyl-sn-glycerol 3-phosphate (12-methyl-tridecanoyl, iso-C14) -> CDP-1,2-diisotetradecanoylglycerol (12-methyl-tridecanoyl, iso-C14) + Diphosphate  (cytosol)
   Genes: cdsA or BCERE0017_RS17840

103. isotetradecanoyl-CDPdiacylglycerolsn-glycerol-3-phosphate 3-phosphatidyltransferase (PGSAI14), EC 2.7.8.5
   CDP-1,2-diisotetradecanoylglycerol (12-methyl-tridecanoyl, iso-C14) + Glycerol 3-phosphate -> CMP + H+ + Phosphatidylglycerophosphate (12-methyltridecanoyl, iso-C14)  (cytosol)
   Genes: pgsA or BCERE0017_RS17645

104. isotetradecanoyl-Phosphatidylglycerophosphate phosphohydrolase (PGPPI14), EC 3.1.3.27
   H2O + Phosphatidylglycerophosphate (12-methyltridecanoyl, iso-C14) -> Phosphatidylglycerol (12-methyltridecanoyl, iso-C14) + phosphate  (cytosol)
   Genes: I0K03_RS24205 or (BCERE0017_RS10445 or BCERE0017_RS22500 or BCERE0017_RS05770)

105. isotetradecanoyl-CDPdiacylglycerol-serine O-phosphatidyltransferase (PSSAI14), EC 2.7.8.8
   CDP-1,2-diisotetradecanoylglycerol (12-methyl-tridecanoyl, iso-C14) + L-serine -> CMP + H+ + Phosphatidylserine (12-methyl-tridecanoyl, iso-C14)  (cytosol)
   Genes: BCERE0017_RS04315 or WP_002038081.1 or BCERE0017_RS06440 or WP_000285425.1 or BCERE0017_RS26305 or WP_000483085.1

106. isotetradecanoyl-phosphatidylserine decarboxylase (PSDI14), EC 4.1.1.65
   H+ + Phosphatidylserine (12-methyl-tridecanoyl, iso-C14) -> CO2 + Phosphatidylethanolamine (12-methyl-tridecanoyl, iso-C14)  (cytosol)
   Genes: BCERE0017_RS20385 or WP_001254986.1

107. isopentadecanoyl-glycerol-3-phosphate O-acyltransferase (G3PATI15), EC 2.3.1.15
   Glycerol 3-phosphate + H+ + fa3coa,Iso-C15:0 CoA Isopentadecanoyl-CoA -> 1-isopentadecanoyl-sn-glycerol 3-phosphate (13-methyl-tetradecanoyl, iso-C15) + CoA  (cytosol)
   Genes: (plsY or WP_000610842.1) or (BCERE0017_RS17995 and BCERE0017_RS16220)

108. isopentadecanoyl-1-acylglycerol-3-phosphate O-acyltransferase (ACOAAGPATI15), EC 2.3.1.51
   1-isopentadecanoyl-sn-glycerol 3-phosphate (13-methyl-tetradecanoyl, iso-C15) + fa3coa,Iso-C15:0 CoA Isopentadecanoyl-CoA -> CoA + H+ + 1,2-diisopentadecanoyl-sn-glycerol 3-phosphate (13-methyl-tetradecanoyl, iso-C15)  (cytosol)
   Genes: I0K03_RS01160 or BCERE0017_RS10130 or WP_000616563.1 or BCERE0017_RS00975

109. isopentadecanoyl-phosphatidate cytidylyltransferase (DASYNI15), EC 2.7.7.41
   CTP + H+ + 1,2-diisopentadecanoyl-sn-glycerol 3-phosphate (13-methyl-tetradecanoyl, iso-C15) -> CDP-1,2-diisopentadecanoylglycerol (13-methyl-tetradecanoyl, iso-C15) + Diphosphate  (cytosol)
   Genes: cdsA or BCERE0017_RS17840

110. isopentadecanoyl-CDPdiacylglycerolsn-glycerol-3-phosphate 3-phosphatidyltransferase (PGSAI15), EC 2.7.8.5
   CDP-1,2-diisopentadecanoylglycerol (13-methyl-tetradecanoyl, iso-C15) + Glycerol 3-phosphate -> CMP + H+ + Phosphatidylglycerophosphate (13-methyltetradecanoyl, iso-C15)  (cytosol)
   Genes: BCERE0017_RS17645 or pgsA

111. isopentadecanoyl-Phosphatidylglycerophosphate phosphohydrolase (PGPPI15), EC 3.1.3.27
   H2O + Phosphatidylglycerophosphate (13-methyltetradecanoyl, iso-C15) -> Phosphatidylglycerol (13-methyltetradecanoyl, iso-C15) + phosphate  (cytosol)
   Genes: I0K03_RS24205 or (BCERE0017_RS22500 or BCERE0017_RS05770 or BCERE0017_RS10445)

112. isopentadecanoyl-CDPdiacylglycerol-serine O-phosphatidyltransferase (PSSAI15), EC 2.7.8.8
   CDP-1,2-diisopentadecanoylglycerol (13-methyl-tetradecanoyl, iso-C15) + L-serine -> CMP + H+ + Phosphatidylserine (13-methyl-tetradecanoyl, iso-C15)  (cytosol)
   Genes: BCERE0017_RS26305 or WP_000483085.1 or BCERE0017_RS04315 or WP_002038081.1 or BCERE0017_RS06440 or WP_000285425.1

113. isopentadecanoyl-phosphatidylserine decarboxylase (PSDI15), EC 4.1.1.65
   H+ + Phosphatidylserine (13-methyl-tetradecanoyl, iso-C15) -> CO2 + Phosphatidylethanolamine (13-methyl-tetradecanoyl, iso-C15)  (cytosol)
   Genes: WP_001254986.1 or BCERE0017_RS20385

114. isohexadecanoyl-glycerol-3-phosphate O-acyltransferase (G3PATI16), EC 2.3.1.15
   Glycerol 3-phosphate + H+ + fa6coa,Iso-C16:0 CoA Isohexadecanoyl-CoA -> 1-isohexadecanoyl-sn-glycerol 3-phosphate (14-methyl-pentadecanoyl, iso-C16) + CoA  (cytosol)
   Genes: (plsY or WP_000610842.1) or (BCERE0017_RS17995 and BCERE0017_RS16220)

115. isohexadecanoyl-1-acylglycerol-3-phosphate O-acyltransferase (ACOAAGPATI16), EC 2.3.1.51
   1-isohexadecanoyl-sn-glycerol 3-phosphate (14-methyl-pentadecanoyl, iso-C16) + fa6coa,Iso-C16:0 CoA Isohexadecanoyl-CoA -> CoA + H+ + 1,2-diisohexadecanoyl-sn-glycerol 3-phosphate (14-methyl-pentadecanoyl, iso-C16)  (cytosol)
   Genes: BCERE0017_RS00975 or WP_000616563.1 or I0K03_RS01160 or BCERE0017_RS10130

116. isohexadecanoyl-phosphatidate cytidylyltransferase (DASYNI16), EC 2.7.7.41
   CTP + H+ + 1,2-diisohexadecanoyl-sn-glycerol 3-phosphate (14-methyl-pentadecanoyl, iso-C16) -> CDP-1,2-diisohexadecanoylglycerol (14-methyl-pentadecanoyl, iso-C16) + Diphosphate  (cytosol)
   Genes: cdsA or BCERE0017_RS17840

117. isohexadecanoyl-CDPdiacylglycerolsn-glycerol-3-phosphate 3-phosphatidyltransferase (PGSAI16), EC 2.7.8.5
   CDP-1,2-diisohexadecanoylglycerol (14-methyl-pentadecanoyl, iso-C16) + Glycerol 3-phosphate -> CMP + H+ + Phosphatidylglycerophosphate (14-methylpentadecanoyl, iso-C16)  (cytosol)
   Genes: BCERE0017_RS17645 or pgsA

118. isohexadecanoyl-Phosphatidylglycerophosphate phosphohydrolase (PGPPI16), EC 3.1.3.27
   H2O + Phosphatidylglycerophosphate (14-methylpentadecanoyl, iso-C16) -> Phosphatidylglycerol (14-methylpentadecanoyl, iso-C16) + phosphate  (cytosol)
   Genes: I0K03_RS24205 or (BCERE0017_RS10445 or BCERE0017_RS22500 or BCERE0017_RS05770)

119. isohexadecanoyl-CDPdiacylglycerol-serine O-phosphatidyltransferase (PSSAI16), EC 2.7.8.8
   CDP-1,2-diisohexadecanoylglycerol (14-methyl-pentadecanoyl, iso-C16) + L-serine -> CMP + H+ + Phosphatidylserine (14-methyl-pentadecanoyl, iso-C16)  (cytosol)
   Genes: BCERE0017_RS04315 or WP_000285425.1 or WP_002038081.1 or BCERE0017_RS06440 or BCERE0017_RS26305 or WP_000483085.1

120. isohexadecanoyl-phosphatidylserine decarboxylase (PSDI16), EC 4.1.1.65
   H+ + Phosphatidylserine (14-methyl-pentadecanoyl, iso-C16) -> CO2 + Phosphatidylethanolamine (14-methyl-pentadecanoyl, iso-C16)  (cytosol)
   Genes: WP_001254986.1 or BCERE0017_RS20385

121. isoheptadecanoyl-glycerol-3-phosphate O-acyltransferase (G3PATI17), EC 2.3.1.15
   Glycerol 3-phosphate + fa11coa, Iso-C17:0 CoA Isoheptadecanoyl-CoA -> 1-isoheptadecanoyl-sn-glycerol 3-phosphate (15-methyl-hexadecanoyl, iso-C17) + CoA  (cytosol)
   Genes: (plsY or WP_000610842.1) or (BCERE0017_RS16220 and BCERE0017_RS17995)

122. isoheptadecanoyl-1-acylglycerol-3-phosphate O-acyltransferase (ACOAAGPATI17), EC 2.3.1.51
   1-isoheptadecanoyl-sn-glycerol 3-phosphate (15-methyl-hexadecanoyl, iso-C17) + fa11coa, Iso-C17:0 CoA Isoheptadecanoyl-CoA -> CoA + 1,2-diisoheptadecanoyl-sn-glycerol 3-phosphate (15-methyl-hexadecanoyl, iso-C17)  (cytosol)
   Genes: BCERE0017_RS00975 or WP_000616563.1 or BCERE0017_RS10130 or I0K03_RS01160

123. isoheptadecanoyl-phosphatidate cytidylyltransferase (DASYNI17), EC 2.7.7.41
   CTP + H+ + 1,2-diisoheptadecanoyl-sn-glycerol 3-phosphate (15-methyl-hexadecanoyl, iso-C17) -> CDP-1,2-diisoheptadecanoylglycerol (15-methyl-hexadecanoyl, iso-C17) + Diphosphate  (cytosol)
   Genes: cdsA or BCERE0017_RS17840

124. isoheptadecanoyl-CDPdiacylglycerolsn-glycerol-3-phosphate 3-phosphatidyltransferase (PGSAI17), EC 2.7.8.5
   CDP-1,2-diisoheptadecanoylglycerol (15-methyl-hexadecanoyl, iso-C17) + Glycerol 3-phosphate -> CMP + H+ + Phosphatidylglycerophosphate (15-methyl-hexadecanoyl, iso-C17)  (cytosol)
   Genes: BCERE0017_RS17645 or pgsA

125. isoheptadecanoyl-Phosphatidylglycerophosphate phosphohydrolase (PGPPI17), EC 3.1.3.27
   H2O + Phosphatidylglycerophosphate (15-methyl-hexadecanoyl, iso-C17) -> Phosphatidylglycerol (15-methyl-hexadecanoyl, iso-C17) + phosphate  (cytosol)
   Genes: I0K03_RS24205 or (BCERE0017_RS10445 or BCERE0017_RS05770 or BCERE0017_RS22500)

126. isoheptadecanoyl-CDPdiacylglycerol-serine O-phosphatidyltransferase (PSSAI17), EC 2.7.8.8
   CDP-1,2-diisoheptadecanoylglycerol (15-methyl-hexadecanoyl, iso-C17) + L-serine -> CMP + H+ + Phosphatidylserine (15-methyl-hexadecanoyl, iso-C17)  (cytosol)
   Genes: WP_000483085.1 or BCERE0017_RS26305 or BCERE0017_RS06440 or WP_002038081.1 or WP_000285425.1 or BCERE0017_RS04315

127. isoheptadecanoyl-phosphatidylserine decarboxylase (PSDI17), EC 4.1.1.65
   H+ + Phosphatidylserine (15-methyl-hexadecanoyl, iso-C17) -> CO2 + Phosphatidylethanolamine (15-methyl-hexadecanoyl, iso-C17)  (cytosol)
   Genes: BCERE0017_RS20385 or WP_001254986.1

128. isoheptadecanoyl-phosphatidic acid phosphatase (PAI17P), EC 3.1.3.4
   H2O + 1,2-diisoheptadecanoyl-sn-glycerol 3-phosphate (15-methyl-hexadecanoyl, iso-C17) -> 1,2-Diisoheptadecanoyl-sn-glycerol + phosphate  (cytosol)

129. isoheptadecanoyl-Diacylglycerol kinase (IHDGK), EC 2.7.1.107
   1,2-Diisoheptadecanoyl-sn-glycerol + ATP -> ADP + H+ + 1,2-diisoheptadecanoyl-sn-glycerol 3-phosphate (15-methyl-hexadecanoyl, iso-C17)  (cytosol)
   Genes: I0K03_RS01855 or I0K03_RS21005 or WP_000085758.1 or BCERE0017_RS20245

130. glycerol-3-phosphate cytidylyltransferase (G3PCT), EC 2.7.7.39
   CTP + Glycerol 3-phosphate + H+ -> CDPglycerol + Diphosphate  (cytosol)

131. Glycerol-3-Phosphate Dehydrogenase (NAD) (G3PD1), EC 1.1.1.94
   Glycerol 3-phosphate + NAD+ <-> Dihydroxyacetone phosphate + H+ + NADH  (cytosol)
   Genes: BCERE0017_RS06870 or BCERE0017_RS06870

132. Alkaline Phosphatase (ALKP), EC 3.1.3.1
   Dihydroxyacetone phosphate + H2O -> glycerone + phosphate  (cytosol)
   Genes: WP_000085634.1 or WP_000435005.1 or WP_000434869.1 or I0K03_RS21225 or WP_000977075.1 or BCERE0017_RS20345 or BCERE0017_RS13990 or WP_000418929.1 or I0K03_RS24565

133. dihydroxyacetone kinase (DHAK), EC 2.7.1.29
   ATP + glycerone -> ADP + Dihydroxyacetone phosphate + H+  (cytosol)
   Genes: WP_001164447.1 or BCERE0017_RS24865

134. Acyl-CoA:glycerone-phosphate O-acyltransferase (GPOAT)
   Acyl coenzyme A + Dihydroxyacetone phosphate <-> 1-acylglycerone 3-phosphate(2-) + CoA + H+  (cytosol)
   Genes: WP_001121528.1 or BCERE0017_RS25715

135. glycerol-3-phosphate dehydrogenase (NADP) (G3PD2), EC 1.1.1.94
   Glycerol 3-phosphate + NADP+ -> Dihydroxyacetone phosphate + H+ + NADPH  (cytosol)
   Genes: BCERE0017_RS06870 or BCERE0017_RS06870

136. glycerol-3-phosphate dehydrogenase (ubiquinone-8) (G3PD5), EC 1.1.99.5
   Glycerol 3-phosphate + Ubiquinone-8 -> Dihydroxyacetone phosphate + Ubiquinol-8  (cytosol)
   Genes: glpD

137. glycerol-3-phosphate dehydrogenase (menaquinone-8) (G3PD6), EC 1.1.99.5
   Glycerol 3-phosphate + Menaquinone 8 -> Dihydroxyacetone phosphate + Menaquinol 8  (cytosol)
   Genes: BCERE0017_RS04615

138. glycerol-3-phosphate dehydrogenase (demethylmenaquinone-8) (G3PD7), EC 1.1.99.5
   2-Demethylmenaquinone 8 + Glycerol 3-phosphate -> 2-Demethylmenaquinol 8 + Dihydroxyacetone phosphate  (cytosol)
   Genes: BCERE0017_RS04615

139. glycerol 3 phosphate dehydrogenase FAD irreversible (G3PD8i)
   FAD + Glycerol 3-phosphate -> Dihydroxyacetone phosphate + FADH2  (cytosol)
   Genes: BCERE0017_RS04615 or glpD

140. Phosphatidylserine syntase (n-C14:0) (PSSA140), EC 2.7.8.8
   CDP-1,2-ditetradecanoylglycerol + L-serine -> CMP + H+ + phosphatidylserine (ditetradecanoyl, n-C14:0)  (cytosol)
   Genes: BCERE0017_RS04315 or WP_002038081.1 or BCERE0017_RS06440 or WP_000285425.1 or BCERE0017_RS26305 or WP_000483085.1

141. Phosphatidylserine decarboxylase (n-C14:0) (PSD140), EC 4.1.1.65
   H+ + phosphatidylserine (ditetradecanoyl, n-C14:0) -> CO2 + phosphatidylethanolamine (ditetradecanoyl, n-C14:0)  (cytosol)
   Genes: BCERE0017_RS20385 or WP_001254986.1

142. anteisopentadecanoyl-UDP-glucosyltransferase (monoglucosyl) (AIPDUDPMG)
   1,2-Dianteisopentadecanoyl-sn-glycerol + UDPglucose <-> H+ + Monoglucosyl-1,2 dianteisopentadecanoylglycerol + UDP  (cytosol)
   Genes: BCERE0017_RS02130

143. anteisopentadecanoyl-UDP-glucosyltransferase (diglucosyl) (AIPDUDPG)
   Monoglucosyl-1,2 dianteisopentadecanoylglycerol + UDPglucose <-> Diglucosyl-1,2 dianteisopentadecanoylglycerol + H+ + UDP  (cytosol)
   Genes: BCERE0017_RS02130

144. apolipoprotein N acyl transferase (APAT), EC 2.3.1.-
   Acetyl-CoA + H2O + 2,3,4,5-Tetrahydrodipicolinate <-> N Acetyl L 2 amino 6 oxopimelate + CoA  (cytosol)
   Genes: 526981.3.4340.peg

145. 6-carboxyhexanoate-CoA ligase (CHCOAL), EC 6.2.1.14
   ATP + CoA + Pimelate -> AMP + Pimeloyl-CoA + Diphosphate  (cytosol)

146. CTP:D-fructose-6-phosphate 1-phosphotransferase (CTPF6PT)
   CTP + D-Fructose 6-phosphate <-> CDP + D-Fructose 1,6-bisphosphate + H+  (cytosol)
   Genes: BCERE0017_RS00050 or BCERE0017_RS00045 or I0K03_RS00105

147. 1,2-Diacyl-3-beta-D-galactosyl-sn-glycerol acylhydrolase (DABGGAH)
   D-Galactosyldiacylglycerol + 2 H2O <-> Galactosylglycerol + 2 R total + 2 H+  (cytosol)
   Genes: BCERE0017_RS12030

148. diacylglycerol kinase (n-C12:0) (DAGK120), EC 2.7.1.107
   1,2-Diacyl-sn-glycerol (didodecanoyl, n-C12:0) + ATP -> ADP + H+ + 1,2-didodecanoyl-sn-glycerol 3-phosphate  (cytosol)
   Genes: BCERE0017_RS20245 or I0K03_RS01855 or WP_000085758.1 or I0K03_RS21005

149. diacylglycerol kinase (n-C14:0) (DAGK140), EC 2.7.1.107
   1,2-Diacyl-sn-glycerol (ditetradecanoyl, n-C14:0) + ATP -> ADP + H+ + 1,2-ditetradecanoyl-sn-glycerol 3-phosphate  (cytosol)
   Genes: I0K03_RS21005 or WP_000085758.1 or I0K03_RS01855 or BCERE0017_RS20245

150. diacylglycerol kinase (n-C14:1) (DAGK141), EC 2.7.1.107
   1,2-Diacyl-sn-glycerol (ditetradec-7-enoyl, n-C14:1) + ATP -> ADP + H+ + 1,2-ditetradec-7-enoyl-sn-glycerol 3-phosphate  (cytosol)
   Genes: I0K03_RS01855 or I0K03_RS21005 or WP_000085758.1 or BCERE0017_RS20245

151. diacylglycerol kinase (n-C16:0) (DAGK160), EC 2.7.1.107
   1,2-Diacyl-sn-glycerol (dihexadecanoyl, n-C16:0) + ATP -> ADP + H+ + 1,2-dihexadecanoyl-sn-glycerol 3-phosphate  (cytosol)
   Genes: BCERE0017_RS20245 or I0K03_RS01855 or I0K03_RS21005 or WP_000085758.1

152. diacylglycerol kinase (n-C16:1) (DAGK161), EC 2.7.1.107
   1,2-Diacyl-sn-glycerol (dihexadec-9-enoyl, n-C16:1) + ATP -> ADP + H+ + 1,2-dihexadec-9-enoyl-sn-glycerol 3-phosphate  (cytosol)
   Genes: BCERE0017_RS20245 or WP_000085758.1 or I0K03_RS21005 or I0K03_RS01855

153. diacylglycerol kinase (n-C18:1) (DAGK181), EC 2.7.1.107
   1,2-Diacyl-sn-glycerol (dioctadec-11-enoyl, n-C18:1) + ATP -> ADP + H+ + 1,2-dioctadec-11-enoyl-sn-glycerol 3-phosphate  (cytosol)
   Genes: BCERE0017_RS20245 or I0K03_RS21005 or WP_000085758.1 or I0K03_RS01855

154. Ethanolamine-Phosphate Cytidylyltransferase (EPCTX), EC 2.7.7.14
   (2-Aminoethyl)phosphonate + CTP + H+ -> CMP-2-aminoethylphosphonate + Diphosphate  (cytosol)
   Genes: BCERE0017_RS20415

155. Glycerophosphodiester Phosphodiesterase (Glycerophosphocholine) (GPDDA1), EC 3.1.4.2, 3.1.4.46
   sn-Glycero-3-phosphocholine + H2O -> Choline + Glycerol 3-phosphate + H+  (cytosol)
   Genes: (BCERE0017_RS26880 or WP_001226355.1 or WP_001164746.1 or WP_000724033.1 or BCERE0017_RS19765 or BCERE0017_RS02805 or WP_001033790.1 or BCERE0017_RS25870) or (BCERE0017_RS16130 or BCERE0017_RS13600)

156. Choline dehydrogenase (NADP) (CHOLDH)
   Choline + NADP+ <-> betaine aldehyde + H+ + NADPH  (cytosol)
   Genes: WP_000643939.1 or BCERE0017_RS12320 or WP_000645250.1 or WP_001215023.1 or WP_001158490.1 or BCERE0017_RS20540 or BCERE0017_RS10255

157. Phosphatidylcholine:Sterol O-Acyltransferase (HMR_0634), EC 2.3.1.43
   cholesterol + Phosphatidylcholine -> lysophosphatidylcholine + cholesterol ester  (cytosol)
   Genes: BCERE0017_RS18885 or WP_001077303.1

158. Lysolecithin 2,3-acylmutase (LPCHOL23AM)
   2-Acyl-Sn-Glycero-3-Phosphocholine <-> lysophosphatidylcholine  (cytosol)
   Genes: glmM or BCERE0017_RS00785

159. Lysoplasmalogen Ethanolamine Phosphohydrolase (HMR_7606), EC 3.1.4.38
   1-(1-Alkenyl)-Sn-Glycero-3-Phosphoethanolamine + H2O -> 1-(1-Alkenyl)-Sn-Glycerol + O-phosphonatoethanaminium(1-) + H+  (cytosol)
   Genes: WP_000837526.1

160. Phosphoethanolamine Cytidyltransferase (PETHCT), EC 2.7.7.14
   CTP + O-phosphonatoethanaminium(1-) + H+ -> CDP-ethanolamine(1-) + Diphosphate  (cytosol)
   Genes: BCERE0017_RS20415

161. Alkyl Acylglycerol Phosphoethanolamine Transferase (AGLPET)
   1-alkyl 2-acylglycerol + CDP-ethanolamine(1-) + H+ -> 1-alkyl 2-acylglycerol 3-phosphoethanolamine + CMP + H2O  (cytosol)
   Genes: WP_000893065.1 or BCERE0017_RS18475

162. anteisopentadecanoyl-Diacylglycerol kinase (IAPDGK), EC 2.7.1.107
   1,2-Dianteisopentadecanoyl-sn-glycerol + ATP -> ADP + H+ + 1,2-dianteisopentadecanoyl-sn-glycerol 3-phosphate (12-methyl-tetradecanoyl, anteiso-C15)  (cytosol)
   Genes: BCERE0017_RS20245 or I0K03_RS01855 or I0K03_RS21005 or WP_000085758.1

163. isohexadecanoyl-Diacylglycerol kinase (IHXDGK), EC 2.7.1.107
   1,2-Diisohexadecanoyl-sn-glycerol + ATP -> ADP + H+ + 1,2-diisohexadecanoyl-sn-glycerol 3-phosphate (14-methyl-pentadecanoyl, iso-C16)  (cytosol)
   Genes: BCERE0017_RS20245 or I0K03_RS01855 or I0K03_RS21005 or WP_000085758.1

164. isopentadecanoyl-Diacylglycerol kinase (IPDGK), EC 2.7.1.107
   1,2-Diisopentadecanoyl-sn-glycerol + ATP -> ADP + H+ + 1,2-diisopentadecanoyl-sn-glycerol 3-phosphate (13-methyl-tetradecanoyl, iso-C15)  (cytosol)
   Genes: I0K03_RS01855 or I0K03_RS21005 or WP_000085758.1 or BCERE0017_RS20245

165. isotetradecanoyl-Diacylglycerol kinase (ITDGK), EC 2.7.1.107
   1,2-Diisotetradecanoyl-sn-glycerol + ATP -> ADP + H+ + 1,2-diisotetradecanoyl-sn-glycerol 3-phosphate (12-methyl-tridecanoyl, iso-C14)  (cytosol)
   Genes: WP_000085758.1 or I0K03_RS21005 or I0K03_RS01855 or BCERE0017_RS20245

166. Lysophospholipase L1 (2-acylglycerophosphoethanolamine, n-C12:0) (LPLIPAL1E120), EC 3.1.1.5
   1-Acyl-sn-glycero-3-phosphoethanolamine (n-C12:0) + H2O -> laurate + sn-Glycero-3-phosphoethanolamine + H+  (cytosol)
   Genes: BCERE0017_RS08030 or BCERE0017_RS22490

167. Glycerophosphodiester phosphodiesterase (Glycerophosphoethanolamine) (GPDDA2), EC 3.1.4.46
   sn-Glycero-3-phosphoethanolamine + H2O -> Ethanolamine + Glycerol 3-phosphate + H+  (cytosol)
   Genes: (BCERE0017_RS02805 or WP_001033790.1 or BCERE0017_RS25870 or BCERE0017_RS26880 or WP_001226355.1 or WP_001164746.1 or WP_000724033.1 or BCERE0017_RS19765) or (BCERE0017_RS16130 or BCERE0017_RS13600)

168. Lysophospholipase L1 (2-acylglycerophosphoethanolamine, n-C14:0) (LPLIPAL1E140), EC 3.1.1.5
   1-Acyl-sn-glycero-3-phosphoethanolamine (n-C14:0) + H2O -> sn-Glycero-3-phosphoethanolamine + H+ + tetradecanoate (n-C14:0)  (cytosol)
   Genes: BCERE0017_RS22490 or BCERE0017_RS08030

169. Lysophospholipase L1 (2-acylglycerophosphoethanolamine, n-C14:1) (LPLIPAL1E141), EC 3.1.1.5
   1-Acyl-sn-glycero-3-phosphoethanolamine (n-C14:1) + H2O -> sn-Glycero-3-phosphoethanolamine + H+ + tetradecenoate (n-C14:1)  (cytosol)
   Genes: BCERE0017_RS08030 or BCERE0017_RS22490

170. Lysophospholipase L1 (2-acylglycerophosphoethanolamine, n-C16:0) (LPLIPAL1E160), EC 3.1.1.5
   1-Acyl-sn-glycero-3-phosphoethanolamine (n-C16:0) + H2O -> sn-Glycero-3-phosphoethanolamine + H+ + Hexadecanoate (n-C16:0)  (cytosol)
   Genes: BCERE0017_RS08030 or BCERE0017_RS22490

171. Lysophospholipase L1 (2-acylglycerophosphoethanolamine, n-C16:1) (LPLIPAL1E161), EC 3.1.1.5
   1-Acyl-sn-glycero-3-phosphoethanolamine (n-C16:1) + H2O -> sn-Glycero-3-phosphoethanolamine + H+ + Hexadecenoate (n-C16:1)  (cytosol)
   Genes: BCERE0017_RS22490 or BCERE0017_RS08030

172. Lysophospholipase L1 (2-acylglycerophosphoethanolamine, n-C18:0) (LPLIPAL1E180), EC 3.1.1.5
   1-Acyl-sn-glycero-3-phosphoethanolamine (n-C18:0) + H2O -> sn-Glycero-3-phosphoethanolamine + H+ + octadecanoate (n-C18:0)  (cytosol)
   Genes: BCERE0017_RS08030 or BCERE0017_RS22490

173. Lysophospholipase L1 (2-acylglycerophosphoethanolamine, n-C18:1) (LPLIPAL1E181), EC 3.1.1.5
   1-Acyl-sn-glycero-3-phosphoethanolamine (n-C18:1) + H2O -> sn-Glycero-3-phosphoethanolamine + H+ + octadecenoate (n-C18:1)  (cytosol)
   Genes: BCERE0017_RS22490 or BCERE0017_RS08030

174. Lysophospholipase L1 (2-acylglycerophosphoglycerol, n-C12:0) (LPLIPAL1G120), EC 3.1.1.5
   1-Acyl-sn-glycero-3-phosphoglycerol (n-C12:0) + H2O -> laurate + Glycerophosphoglycerol + H+  (cytosol)
   Genes: BCERE0017_RS22490 or BCERE0017_RS08030

175. Glycerophosphodiester phosphodiesterase (Glycerophosphoglycerol) (GPDDA4), EC 3.1.4.46
   Glycerophosphoglycerol + H2O -> Glycerol 3-phosphate + Glycerol + H+  (cytosol)
   Genes: (BCERE0017_RS25870 or BCERE0017_RS02805 or WP_001033790.1 or WP_001164746.1 or WP_000724033.1 or BCERE0017_RS19765 or BCERE0017_RS26880 or WP_001226355.1) or (BCERE0017_RS13600 or BCERE0017_RS16130)

176. Lysophospholipase L1 (2-acylglycerophosphoglycerol, n-C14:0) (LPLIPAL1G140), EC 3.1.1.5
   1-Acyl-sn-glycero-3-phosphoglycerol (n-C14:0) + H2O -> Glycerophosphoglycerol + H+ + tetradecanoate (n-C14:0)  (cytosol)
   Genes: BCERE0017_RS22490 or BCERE0017_RS08030

177. Lysophospholipase L1 (2-acylglycerophosphoglycerol, n-C14:1) (LPLIPAL1G141), EC 3.1.1.5
   1-Acyl-sn-glycero-3-phosphoglycerol (n-C14:1) + H2O -> Glycerophosphoglycerol + H+ + tetradecenoate (n-C14:1)  (cytosol)
   Genes: BCERE0017_RS08030 or BCERE0017_RS22490

178. Lysophospholipase L1 (2-acylglycerophosphoglycerol, n-C16:0) (LPLIPAL1G160), EC 3.1.1.5
   1-Acyl-sn-glycero-3-phosphoglycerol (n-C16:0) + H2O -> Glycerophosphoglycerol + H+ + Hexadecanoate (n-C16:0)  (cytosol)
   Genes: BCERE0017_RS22490 or BCERE0017_RS08030

179. Lysophospholipase L1 (2-acylglycerophosphoglycerol, n-C16:1) (LPLIPAL1G161), EC 3.1.1.5
   1-Acyl-sn-glycero-3-phosphoglycerol (n-C16:1) + H2O -> Glycerophosphoglycerol + H+ + Hexadecenoate (n-C16:1)  (cytosol)
   Genes: BCERE0017_RS22490 or BCERE0017_RS08030

180. Lysophospholipase L1 (2-acylglycerophosphoglycerol, n-C18:0) (LPLIPAL1G180), EC 3.1.1.5
   1-Acyl-sn-glycero-3-phosphoglycerol (n-C18:0) + H2O -> Glycerophosphoglycerol + H+ + octadecanoate (n-C18:0)  (cytosol)
   Genes: BCERE0017_RS22490 or BCERE0017_RS08030

181. Lysophospholipase L1 (2-acylglycerophosphoglycerol, n-C18:1) (LPLIPAL1G181), EC 3.1.1.5
   1-Acyl-sn-glycero-3-phosphoglycerol (n-C18:1) + H2O -> Glycerophosphoglycerol + H+ + octadecenoate (n-C18:1)  (cytosol)
   Genes: BCERE0017_RS22490 or BCERE0017_RS08030

182. Lysophospholipase L2 (2-acylglycerophosphotidate, n-C12:0) (LPLIPAL2A120), EC 3.1.1.5
   2-dodecanoyl-sn-glycerol 3-phosphate + H2O -> laurate + Glycerol 3-phosphate + 2 H+  (cytosol)
   Genes: BCERE0017_RS08030 or BCERE0017_RS22490

183. Lysophospholipase L2 (2-acylglycerophosphotidate, n-C14:0) (LPLIPAL2A140), EC 3.1.1.5
   2-tetradecanoyl-sn-glycerol 3-phosphate + H2O -> Glycerol 3-phosphate + 2 H+ + tetradecanoate (n-C14:0)  (cytosol)
   Genes: BCERE0017_RS22490 or BCERE0017_RS08030

184. Lysophospholipase L2 (2-acylglycerophosphotidate, n-C14:1) (LPLIPAL2A141), EC 3.1.1.5
   2-tetradec-7-enoyl-sn-glycerol 3-phosphate + H2O -> Glycerol 3-phosphate + 2 H+ + tetradecenoate (n-C14:1)  (cytosol)
   Genes: BCERE0017_RS08030 or BCERE0017_RS22490

185. Lysophospholipase L2 (2-acylglycerophosphotidate, n-C16:0) (LPLIPAL2A160), EC 3.1.1.5
   2-hexadecanoyl-sn-glycerol 3-phosphate + H2O -> Glycerol 3-phosphate + 2 H+ + Hexadecanoate (n-C16:0)  (cytosol)
   Genes: BCERE0017_RS22490 or BCERE0017_RS08030

186. Lysophospholipase L2 (2-acylglycerophosphotidate, n-C16:1) (LPLIPAL2A161), EC 3.1.1.5
   2-hexadec-9-enoyl-sn-glycerol 3-phosphate + H2O -> Glycerol 3-phosphate + 2 H+ + Hexadecenoate (n-C16:1)  (cytosol)
   Genes: BCERE0017_RS22490 or BCERE0017_RS08030

187. Lysophospholipase L2 (2-acylglycerophosphotidate, n-C18:0) (LPLIPAL2A180), EC 3.1.1.5
   2-octadecanoyl-sn-glycerol 3-phosphate + H2O -> Glycerol 3-phosphate + 2 H+ + octadecanoate (n-C18:0)  (cytosol)
   Genes: BCERE0017_RS08030 or BCERE0017_RS22490

188. Lysophospholipase L2 (2-acylglycerophosphotidate, n-C18:1) (LPLIPAL2A181), EC 3.1.1.5
   2-octadec-11-enoyl-sn-glycerol 3-phosphate + H2O -> Glycerol 3-phosphate + 2 H+ + octadecenoate (n-C18:1)  (cytosol)
   Genes: BCERE0017_RS08030 or BCERE0017_RS22490

189. Lysophospholipase L2 (2-acylglycerophosphoethanolamine, n-C12:0) (LPLIPAL2E120), EC 3.1.1.5
   2-Acyl-sn-glycero-3-phosphoethanolamine (n-C12:0) + H2O -> laurate + sn-Glycero-3-phosphoethanolamine + H+  (cytosol)
   Genes: BCERE0017_RS08030 or BCERE0017_RS22490

190. Lysophospholipase L2 (2-acylglycerophosphoethanolamine, n-C14:0) (LPLIPAL2E140), EC 3.1.1.5
   2-Acyl-sn-glycero-3-phosphoethanolamine (n-C14:0) + H2O -> sn-Glycero-3-phosphoethanolamine + H+ + tetradecanoate (n-C14:0)  (cytosol)
   Genes: BCERE0017_RS22490 or BCERE0017_RS08030

191. Lysophospholipase L2 (2-acylglycerophosphoethanolamine, n-C14:1) (LPLIPAL2E141), EC 3.1.1.5
   2-Acyl-sn-glycero-3-phosphoethanolamine (n-C14:1) + H2O -> sn-Glycero-3-phosphoethanolamine + H+ + tetradecenoate (n-C14:1)  (cytosol)
   Genes: BCERE0017_RS22490 or BCERE0017_RS08030

192. Lysophospholipase L2 (2-acylglycerophosphoethanolamine, n-C16:0) (LPLIPAL2E160), EC 3.1.1.5
   2-Acyl-sn-glycero-3-phosphoethanolamine (n-C16:0) + H2O -> sn-Glycero-3-phosphoethanolamine + H+ + Hexadecanoate (n-C16:0)  (cytosol)
   Genes: BCERE0017_RS22490 or BCERE0017_RS08030

193. Lysophospholipase L2 (2-acylglycerophosphoethanolamine, n-C16:1) (LPLIPAL2E161), EC 3.1.1.5
   2-Acyl-sn-glycero-3-phosphoethanolamine (n-C16:1) + H2O -> sn-Glycero-3-phosphoethanolamine + H+ + Hexadecenoate (n-C16:1)  (cytosol)
   Genes: BCERE0017_RS08030 or BCERE0017_RS22490

194. Lysophospholipase L2 (2-acylglycerophosphoethanolamine, n-C18:0) (LPLIPAL2E180), EC 3.1.1.5
   2-Acyl-sn-glycero-3-phosphoethanolamine (n-C18:0) + H2O -> sn-Glycero-3-phosphoethanolamine + H+ + octadecanoate (n-C18:0)  (cytosol)
   Genes: BCERE0017_RS22490 or BCERE0017_RS08030

195. Lysophospholipase L2 (2-acylglycerophosphoethanolamine, n-C18:1) (LPLIPAL2E181), EC 3.1.1.5
   2-Acyl-sn-glycero-3-phosphoethanolamine (n-C18:1) + H2O -> sn-Glycero-3-phosphoethanolamine + H+ + octadecenoate (n-C18:1)  (cytosol)
   Genes: BCERE0017_RS22490 or BCERE0017_RS08030

196. Lysophospholipase L2 (2-acylglycerophosphoglycerol, n-C12:0) (LPLIPAL2G120), EC 3.1.1.5
   2-Acyl-sn-glycero-3-phosphoglycerol (n-C12:0) + H2O -> laurate + Glycerophosphoglycerol + H+  (cytosol)
   Genes: BCERE0017_RS22490 or BCERE0017_RS08030

197. Lysophospholipase L2 (2-acylglycerophosphoglycerol, n-C14:0) (LPLIPAL2G140), EC 3.1.1.5
   2-Acyl-sn-glycero-3-phosphoglycerol (n-C14:0) + H2O -> Glycerophosphoglycerol + H+ + tetradecanoate (n-C14:0)  (cytosol)
   Genes: BCERE0017_RS08030 or BCERE0017_RS22490

198. Lysophospholipase L2 (2-acylglycerophosphoglycerol, n-C14:1) (LPLIPAL2G141), EC 3.1.1.5
   2-Acyl-sn-glycero-3-phosphoglycerol (n-C14:1) + H2O -> Glycerophosphoglycerol + H+ + tetradecenoate (n-C14:1)  (cytosol)
   Genes: BCERE0017_RS22490 or BCERE0017_RS08030

199. Lysophospholipase L2 (2-acylglycerophosphoglycerol, n-C16:0) (LPLIPAL2G160), EC 3.1.1.5
   2-Acyl-sn-glycero-3-phosphoglycerol (n-C16:0) + H2O -> Glycerophosphoglycerol + H+ + Hexadecanoate (n-C16:0)  (cytosol)
   Genes: BCERE0017_RS08030 or BCERE0017_RS22490

200. Lysophospholipase L2 (2-acylglycerophosphoglycerol, n-C16:1) (LPLIPAL2G161), EC 3.1.1.5
   2-Acyl-sn-glycero-3-phosphoglycerol (n-C16:1) + H2O -> Glycerophosphoglycerol + H+ + Hexadecenoate (n-C16:1)  (cytosol)
   Genes: BCERE0017_RS08030 or BCERE0017_RS22490

201. Lysophospholipase L2 (2-acylglycerophosphoglycerol, n-C18:0) (LPLIPAL2G180), EC 3.1.1.5
   2-Acyl-sn-glycero-3-phosphoglycerol (n-C18:0) + H2O -> Glycerophosphoglycerol + H+ + octadecanoate (n-C18:0)  (cytosol)
   Genes: BCERE0017_RS08030 or BCERE0017_RS22490

202. Lysophospholipase L2 (2-acylglycerophosphoglycerol, n-C18:1) (LPLIPAL2G181), EC 3.1.1.5
   2-Acyl-sn-glycero-3-phosphoglycerol (n-C18:1) + H2O -> Glycerophosphoglycerol + H+ + octadecenoate (n-C18:1)  (cytosol)
   Genes: BCERE0017_RS22490 or BCERE0017_RS08030

203. CTP:N-methylethanolamine-phosphate cytidylyltransferase (MEAPCT)
   N-methylethanolaminium phosphate(1-) + CTP + H+ <-> CDP-N-methylethanolamine + Diphosphate  (cytosol)
   Genes: BCERE0017_RS00675 or WP_000288306.1